Organism: Gilvimarinus DA14, genome GCF_024204685.1 (Gammaproteobacteria); 5 of 5 orthologous groups of one pathway present.

- GcvP1, Glycine cleavage system protein P (pyridoxal-binding), N-terminal domain (COG0403; EC 1.4.4.2): NHM04_RS04630 (WP_254265875.1, 966 aa)
- GcvP2, Glycine cleavage system protein P (pyridoxal-binding), C-terminal domain (COG1003; EC 1.4.4.2): NHM04_RS04630 (WP_254265875.1, 966 aa)
- GcvT, Glycine cleavage system protein T (aminomethyltransferase) (COG0404; EC 2.1.2.10): NHM04_RS07960 (WP_254266448.1, 361 aa)
- GcvH, Glycine cleavage system protein H (lipoate-binding) (COG0509): NHM04_RS07965 (WP_254266449.1, 130 aa)
- Lpd, Dihydrolipoyl dehydrogenase (COG1249; EC 1.8.1.4): NHM04_RS00625 (WP_254265125.1, 453 aa), NHM04_RS00675 (WP_254265135.1, 484 aa), NHM04_RS03770 (WP_254265715.1, 466 aa)

Pathway or system: Glycine cleavage.
